Organism: Oropetium thomaeum
Source: PlantRegMap (part 2 of 2)
Method: promoter scan with the factor's binding motif, no further support

Genes with the motif in their promoter, continued:
Oropetium_20150105_04662 Oropetium_20150105_25506 Oropetium_20150105_15011 Oropetium_20150105_17653 Oropetium_20150105_10579 Oropetium_20150105_14900 Oropetium_20150105_14506 Oropetium_20150105_08609 Oropetium_20150105_16956 Oropetium_20150105_24339 Oropetium_20150105_06511 Oropetium_20150105_21509 Oropetium_20150105_05512 Oropetium_20150105_24823 Oropetium_20150105_05082 Oropetium_20150105_23769 Oropetium_20150105_13771 Oropetium_20150105_02430 Oropetium_20150105_12999 Oropetium_20150105_10088 Oropetium_20150105_08520 Oropetium_20150105_14970 Oropetium_20150105_27082 Oropetium_20150105_14526 Oropetium_20150105_00634
Oropetium_20150105_11224 Oropetium_20150105_08464 Oropetium_20150105_12309 Oropetium_20150105_18961 Oropetium_20150105_01716 Oropetium_20150105_24933 Oropetium_20150105_13640 Oropetium_20150105_13226 Oropetium_20150105_20589 Oropetium_20150105_13548 Oropetium_20150105_23662 Oropetium_20150105_14404 Oropetium_20150105_11818 Oropetium_20150105_20984 Oropetium_20150105_14390 Oropetium_20150105_03671 Oropetium_20150105_05414 Oropetium_20150105_20101 Oropetium_20150105_13624 Oropetium_20150105_17462 Oropetium_20150105_03871 Oropetium_20150105_24153 Oropetium_20150105_21010 Oropetium_20150105_02774 Oropetium_20150105_11199
Oropetium_20150105_05601 Oropetium_20150105_01429 Oropetium_20150105_08330 Oropetium_20150105_28240 Oropetium_20150105_19356 Oropetium_20150105_18063 Oropetium_20150105_18394 Oropetium_20150105_02806 Oropetium_20150105_15584 Oropetium_20150105_06727 Oropetium_20150105_26985 Oropetium_20150105_13990 Oropetium_20150105_23620 Oropetium_20150105_23616 Oropetium_20150105_22324 Oropetium_20150105_10773 Oropetium_20150105_03440 Oropetium_20150105_03902 Oropetium_20150105_12226 Oropetium_20150105_24816 Oropetium_20150105_25203 Oropetium_20150105_12915 Oropetium_20150105_08635 Oropetium_20150105_22283 Oropetium_20150105_27886
Oropetium_20150105_08174 Oropetium_20150105_24662 Oropetium_20150105_15569 Oropetium_20150105_19631 Oropetium_20150105_25991 Oropetium_20150105_19348 Oropetium_20150105_25836 Oropetium_20150105_20288 Oropetium_20150105_12534 Oropetium_20150105_06615 Oropetium_20150105_00646 Oropetium_20150105_24626 Oropetium_20150105_22122 Oropetium_20150105_18925 Oropetium_20150105_08315 Oropetium_20150105_19778 Oropetium_20150105_16474 Oropetium_20150105_22269 Oropetium_20150105_05731 Oropetium_20150105_21294 Oropetium_20150105_26923 Oropetium_20150105_25916 Oropetium_20150105_19123 Oropetium_20150105_27281 Oropetium_20150105_08913
Oropetium_20150105_17899 Oropetium_20150105_02329 Oropetium_20150105_10435 Oropetium_20150105_23585 Oropetium_20150105_04050 Oropetium_20150105_11920 Oropetium_20150105_13943 Oropetium_20150105_24904 Oropetium_20150105_24777 Oropetium_20150105_16904 Oropetium_20150105_09202 Oropetium_20150105_15340 Oropetium_20150105_02309 Oropetium_20150105_06046 Oropetium_20150105_23096 Oropetium_20150105_27131 Oropetium_20150105_21700 Oropetium_20150105_05306 Oropetium_20150105_26374 Oropetium_20150105_03011 Oropetium_20150105_07350 Oropetium_20150105_17051 Oropetium_20150105_07053 Oropetium_20150105_11530 Oropetium_20150105_17410
Oropetium_20150105_07848 Oropetium_20150105_19787 Oropetium_20150105_15171 Oropetium_20150105_01739 Oropetium_20150105_17416 Oropetium_20150105_14287 Oropetium_20150105_20702 Oropetium_20150105_05620 Oropetium_20150105_24310 Oropetium_20150105_12606 Oropetium_20150105_18006 Oropetium_20150105_13830 Oropetium_20150105_07302 Oropetium_20150105_20948 Oropetium_20150105_06150 Oropetium_20150105_07539 Oropetium_20150105_23307 Oropetium_20150105_10141 Oropetium_20150105_01950 Oropetium_20150105_19250 Oropetium_20150105_03298 Oropetium_20150105_26013 Oropetium_20150105_27346 Oropetium_20150105_02361 Oropetium_20150105_06281
Oropetium_20150105_18339 Oropetium_20150105_12919 Oropetium_20150105_10811 Oropetium_20150105_12517 Oropetium_20150105_09592 Oropetium_20150105_21275 Oropetium_20150105_01407 Oropetium_20150105_12455 Oropetium_20150105_12063 Oropetium_20150105_26044 Oropetium_20150105_15159 Oropetium_20150105_20680 Oropetium_20150105_26608 Oropetium_20150105_15033 Oropetium_20150105_08943 Oropetium_20150105_06339 Oropetium_20150105_12685 Oropetium_20150105_14250 Oropetium_20150105_09880 Oropetium_20150105_12274 Oropetium_20150105_20432 Oropetium_20150105_14226 Oropetium_20150105_18594 Oropetium_20150105_18939 Oropetium_20150105_10768
Oropetium_20150105_16298 Oropetium_20150105_26630 Oropetium_20150105_11781 Oropetium_20150105_14177 Oropetium_20150105_20931 Oropetium_20150105_18518 Oropetium_20150105_21413 Oropetium_20150105_16104 Oropetium_20150105_18934 Oropetium_20150105_02948 Oropetium_20150105_19791 Oropetium_20150105_10523 Oropetium_20150105_10209 Oropetium_20150105_08676 Oropetium_20150105_02549 Oropetium_20150105_10674 Oropetium_20150105_09512 Oropetium_20150105_05763 Oropetium_20150105_13965 Oropetium_20150105_20140 Oropetium_20150105_07887 Oropetium_20150105_22420 Oropetium_20150105_19274 Oropetium_20150105_20079 Oropetium_20150105_06668
Oropetium_20150105_06022 Oropetium_20150105_04071 Oropetium_20150105_06382 Oropetium_20150105_12792 Oropetium_20150105_01767 Oropetium_20150105_22964 Oropetium_20150105_24828 Oropetium_20150105_26176 Oropetium_20150105_00611 Oropetium_20150105_00967 Oropetium_20150105_13026 Oropetium_20150105_11042 Oropetium_20150105_15606 Oropetium_20150105_04780 Oropetium_20150105_13459 Oropetium_20150105_03457 Oropetium_20150105_08412 Oropetium_20150105_25278 Oropetium_20150105_15527 Oropetium_20150105_09427 Oropetium_20150105_13184 Oropetium_20150105_02991 Oropetium_20150105_19641 Oropetium_20150105_11622 Oropetium_20150105_07817
Oropetium_20150105_00556 Oropetium_20150105_07522 Oropetium_20150105_12160 Oropetium_20150105_15541 Oropetium_20150105_01496 Oropetium_20150105_09569 Oropetium_20150105_05347 Oropetium_20150105_23148 Oropetium_20150105_21628 Oropetium_20150105_09600 Oropetium_20150105_27125 Oropetium_20150105_11195 Oropetium_20150105_13223 Oropetium_20150105_02894 Oropetium_20150105_02612 Oropetium_20150105_12676 Oropetium_20150105_11129 Oropetium_20150105_08916 Oropetium_20150105_07875 Oropetium_20150105_25830 Oropetium_20150105_14659 Oropetium_20150105_24547 Oropetium_20150105_02036 Oropetium_20150105_11266 Oropetium_20150105_11887
Oropetium_20150105_06524 Oropetium_20150105_05086 Oropetium_20150105_23053 Oropetium_20150105_12672 Oropetium_20150105_16574 Oropetium_20150105_26872 Oropetium_20150105_19855 Oropetium_20150105_28097 Oropetium_20150105_10998 Oropetium_20150105_19518 Oropetium_20150105_18202 Oropetium_20150105_16307 Oropetium_20150105_19755 Oropetium_20150105_19363 Oropetium_20150105_09203 Oropetium_20150105_00509 Oropetium_20150105_17355 Oropetium_20150105_09271 Oropetium_20150105_04093 Oropetium_20150105_26280 Oropetium_20150105_15281 Oropetium_20150105_26954 Oropetium_20150105_17977 Oropetium_20150105_05133 Oropetium_20150105_01310
Oropetium_20150105_02274 Oropetium_20150105_04043 Oropetium_20150105_22038 Oropetium_20150105_04998 Oropetium_20150105_24824 Oropetium_20150105_14886 Oropetium_20150105_24928 Oropetium_20150105_17283 Oropetium_20150105_22571 Oropetium_20150105_27688 Oropetium_20150105_01714 Oropetium_20150105_18229 Oropetium_20150105_22423 Oropetium_20150105_27701 Oropetium_20150105_23665 Oropetium_20150105_07946 Oropetium_20150105_14589 Oropetium_20150105_18528 Oropetium_20150105_01981 Oropetium_20150105_25598 Oropetium_20150105_11354 Oropetium_20150105_12118 Oropetium_20150105_09457 Oropetium_20150105_04081 Oropetium_20150105_16424
Oropetium_20150105_23435 Oropetium_20150105_27669 Oropetium_20150105_13168 Oropetium_20150105_06193 Oropetium_20150105_27495 Oropetium_20150105_26632 Oropetium_20150105_11414 Oropetium_20150105_14959 Oropetium_20150105_14810 Oropetium_20150105_05264 Oropetium_20150105_24923 Oropetium_20150105_08348 Oropetium_20150105_24845 Oropetium_20150105_06556 Oropetium_20150105_07709 Oropetium_20150105_03588 Oropetium_20150105_05320 Oropetium_20150105_15286 Oropetium_20150105_19405 Oropetium_20150105_15278 Oropetium_20150105_24066 Oropetium_20150105_11572 Oropetium_20150105_27139 Oropetium_20150105_10975 Oropetium_20150105_08223
Oropetium_20150105_06128 Oropetium_20150105_16724 Oropetium_20150105_14609 Oropetium_20150105_07119 Oropetium_20150105_11828 Oropetium_20150105_11419 Oropetium_20150105_28190 Oropetium_20150105_21920 Oropetium_20150105_05724 Oropetium_20150105_12400 Oropetium_20150105_10040 Oropetium_20150105_02053 Oropetium_20150105_04145 Oropetium_20150105_01637 Oropetium_20150105_11865 Oropetium_20150105_21277 Oropetium_20150105_27551 Oropetium_20150105_08388 Oropetium_20150105_24393 Oropetium_20150105_21469 Oropetium_20150105_27104 Oropetium_20150105_12520 Oropetium_20150105_12428 Oropetium_20150105_25479 Oropetium_20150105_07469
Oropetium_20150105_02380 Oropetium_20150105_25905 Oropetium_20150105_05304 Oropetium_20150105_21256 Oropetium_20150105_27887 Oropetium_20150105_11248 Oropetium_20150105_14782 Oropetium_20150105_24724 Oropetium_20150105_15440 Oropetium_20150105_04576 Oropetium_20150105_09909 Oropetium_20150105_04335 Oropetium_20150105_14119 Oropetium_20150105_26842 Oropetium_20150105_22170 Oropetium_20150105_00340 Oropetium_20150105_22115 Oropetium_20150105_13194 Oropetium_20150105_03639 Oropetium_20150105_14627 Oropetium_20150105_04368 Oropetium_20150105_25638 Oropetium_20150105_03563 Oropetium_20150105_13980 Oropetium_20150105_14652
Oropetium_20150105_01048 Oropetium_20150105_07658 Oropetium_20150105_22192 Oropetium_20150105_05405 Oropetium_20150105_04262 Oropetium_20150105_19284 Oropetium_20150105_15549 Oropetium_20150105_01002 Oropetium_20150105_11135 Oropetium_20150105_25042 Oropetium_20150105_25519 Oropetium_20150105_08956 Oropetium_20150105_14669 Oropetium_20150105_21422 Oropetium_20150105_22024 Oropetium_20150105_03211 Oropetium_20150105_14399 Oropetium_20150105_23359 Oropetium_20150105_00978 Oropetium_20150105_28203 Oropetium_20150105_20565 Oropetium_20150105_01389 Oropetium_20150105_18119 Oropetium_20150105_24413 Oropetium_20150105_07122
Oropetium_20150105_06053 Oropetium_20150105_01495 Oropetium_20150105_24949 Oropetium_20150105_19163 Oropetium_20150105_01454 Oropetium_20150105_18046 Oropetium_20150105_26031 Oropetium_20150105_20632 Oropetium_20150105_08591 Oropetium_20150105_02517 Oropetium_20150105_08226 Oropetium_20150105_18938 Oropetium_20150105_00006 Oropetium_20150105_15775 Oropetium_20150105_26887 Oropetium_20150105_02907 Oropetium_20150105_12278 Oropetium_20150105_05109 Oropetium_20150105_01465 Oropetium_20150105_02763 Oropetium_20150105_08167 Oropetium_20150105_18788 Oropetium_20150105_15556 Oropetium_20150105_15370 Oropetium_20150105_14352
Oropetium_20150105_02702 Oropetium_20150105_01526 Oropetium_20150105_19868 Oropetium_20150105_21671 Oropetium_20150105_04959 Oropetium_20150105_10999 Oropetium_20150105_18372 Oropetium_20150105_22530 Oropetium_20150105_13652 Oropetium_20150105_24198 Oropetium_20150105_00856 Oropetium_20150105_06237 Oropetium_20150105_02444 Oropetium_20150105_26015 Oropetium_20150105_25650 Oropetium_20150105_14852 Oropetium_20150105_24666 Oropetium_20150105_11524 Oropetium_20150105_20740 Oropetium_20150105_04829 Oropetium_20150105_14891 Oropetium_20150105_08088 Oropetium_20150105_00245 Oropetium_20150105_09599 Oropetium_20150105_12976
Oropetium_20150105_11067 Oropetium_20150105_15681 Oropetium_20150105_15369 Oropetium_20150105_25711 Oropetium_20150105_04625 Oropetium_20150105_24293 Oropetium_20150105_21933 Oropetium_20150105_20143 Oropetium_20150105_16376 Oropetium_20150105_13880 Oropetium_20150105_27103 Oropetium_20150105_06963 Oropetium_20150105_12519 Oropetium_20150105_18813 Oropetium_20150105_10763 Oropetium_20150105_16379 Oropetium_20150105_09825 Oropetium_20150105_15545 Oropetium_20150105_10977 Oropetium_20150105_27941 Oropetium_20150105_00687 Oropetium_20150105_24643 Oropetium_20150105_11915 Oropetium_20150105_25955 Oropetium_20150105_11227
Oropetium_20150105_10017 Oropetium_20150105_26121 Oropetium_20150105_00692 Oropetium_20150105_16464 Oropetium_20150105_02750 Oropetium_20150105_10725 Oropetium_20150105_00477 Oropetium_20150105_19730 Oropetium_20150105_17415 Oropetium_20150105_22853 Oropetium_20150105_21960 Oropetium_20150105_24987 Oropetium_20150105_28154 Oropetium_20150105_00862 Oropetium_20150105_14342 Oropetium_20150105_08488 Oropetium_20150105_20559 Oropetium_20150105_05056 Oropetium_20150105_22293 Oropetium_20150105_21514 Oropetium_20150105_18125 Oropetium_20150105_20975 Oropetium_20150105_16334 Oropetium_20150105_24180 Oropetium_20150105_10641
Oropetium_20150105_14246 Oropetium_20150105_06028 Oropetium_20150105_06603 Oropetium_20150105_23915 Oropetium_20150105_25200 Oropetium_20150105_22203 Oropetium_20150105_02921 Oropetium_20150105_12691 Oropetium_20150105_22638 Oropetium_20150105_22495 Oropetium_20150105_06273 Oropetium_20150105_04048 Oropetium_20150105_18531 Oropetium_20150105_14691 Oropetium_20150105_13949 Oropetium_20150105_12116 Oropetium_20150105_17457 Oropetium_20150105_26666 Oropetium_20150105_22086 Oropetium_20150105_23792 Oropetium_20150105_19269 Oropetium_20150105_05309 Oropetium_20150105_04971 Oropetium_20150105_20431 Oropetium_20150105_14769
Oropetium_20150105_15392 Oropetium_20150105_04138 Oropetium_20150105_24682 Oropetium_20150105_26444 Oropetium_20150105_27994 Oropetium_20150105_21609 Oropetium_20150105_25816 Oropetium_20150105_10764 Oropetium_20150105_04304 Oropetium_20150105_01870 Oropetium_20150105_06198 Oropetium_20150105_02707 Oropetium_20150105_15189 Oropetium_20150105_19995 Oropetium_20150105_04055 Oropetium_20150105_19658 Oropetium_20150105_14423 Oropetium_20150105_02701 Oropetium_20150105_11693 Oropetium_20150105_24251 Oropetium_20150105_22266 Oropetium_20150105_14612 Oropetium_20150105_21883 Oropetium_20150105_06834 Oropetium_20150105_08603
Oropetium_20150105_23007 Oropetium_20150105_24319 Oropetium_20150105_08976 Oropetium_20150105_06542 Oropetium_20150105_14717 Oropetium_20150105_10037 Oropetium_20150105_17073 Oropetium_20150105_19218 Oropetium_20150105_15645 Oropetium_20150105_19313 Oropetium_20150105_21918 Oropetium_20150105_06646 Oropetium_20150105_08015 Oropetium_20150105_23818 Oropetium_20150105_17525 Oropetium_20150105_23637 Oropetium_20150105_20933 Oropetium_20150105_17319 Oropetium_20150105_16232 Oropetium_20150105_08305 Oropetium_20150105_13691 Oropetium_20150105_13770 Oropetium_20150105_28145 Oropetium_20150105_18451 Oropetium_20150105_11571
Oropetium_20150105_13215 Oropetium_20150105_22384 Oropetium_20150105_12157 Oropetium_20150105_22674 Oropetium_20150105_17946 Oropetium_20150105_05904 Oropetium_20150105_02171 Oropetium_20150105_28034 Oropetium_20150105_11743 Oropetium_20150105_26009 Oropetium_20150105_17197 Oropetium_20150105_11028 Oropetium_20150105_02897 Oropetium_20150105_11140 Oropetium_20150105_00231 Oropetium_20150105_27387 Oropetium_20150105_01965 Oropetium_20150105_24127 Oropetium_20150105_19774 Oropetium_20150105_03192 Oropetium_20150105_01876 Oropetium_20150105_04721 Oropetium_20150105_17146 Oropetium_20150105_14310 Oropetium_20150105_06013
Oropetium_20150105_00638 Oropetium_20150105_25063 Oropetium_20150105_24427 Oropetium_20150105_08953 Oropetium_20150105_23051 Oropetium_20150105_00566 Oropetium_20150105_23266 Oropetium_20150105_00303 Oropetium_20150105_04252 Oropetium_20150105_28438 Oropetium_20150105_19311 Oropetium_20150105_04941 Oropetium_20150105_22633 Oropetium_20150105_01285 Oropetium_20150105_06202 Oropetium_20150105_20222 Oropetium_20150105_04667 Oropetium_20150105_18307 Oropetium_20150105_20493 Oropetium_20150105_12869 Oropetium_20150105_19509 Oropetium_20150105_22411 Oropetium_20150105_13634 Oropetium_20150105_09388 Oropetium_20150105_02273
Oropetium_20150105_09191 Oropetium_20150105_08843 Oropetium_20150105_00159 Oropetium_20150105_20974 Oropetium_20150105_05444 Oropetium_20150105_23087 Oropetium_20150105_21285 Oropetium_20150105_23069 Oropetium_20150105_10521 Oropetium_20150105_18347 Oropetium_20150105_16767 Oropetium_20150105_06572 Oropetium_20150105_22475 Oropetium_20150105_24993 Oropetium_20150105_09168 Oropetium_20150105_23526 Oropetium_20150105_20577 Oropetium_20150105_19628 Oropetium_20150105_10605 Oropetium_20150105_02341 Oropetium_20150105_09226 Oropetium_20150105_23727 Oropetium_20150105_05216 Oropetium_20150105_25352 Oropetium_20150105_27931
Oropetium_20150105_14926 Oropetium_20150105_02568 Oropetium_20150105_01839 Oropetium_20150105_02346 Oropetium_20150105_11134 Oropetium_20150105_00797 Oropetium_20150105_00816 Oropetium_20150105_26395 Oropetium_20150105_06392 Oropetium_20150105_25780 Oropetium_20150105_06244 Oropetium_20150105_25111 Oropetium_20150105_24172 Oropetium_20150105_14867 Oropetium_20150105_16861 Oropetium_20150105_20607 Oropetium_20150105_08126 Oropetium_20150105_00177 Oropetium_20150105_10823 Oropetium_20150105_02515 Oropetium_20150105_08569 Oropetium_20150105_04508 Oropetium_20150105_25014 Oropetium_20150105_14792 Oropetium_20150105_16974
Oropetium_20150105_04939 Oropetium_20150105_02461 Oropetium_20150105_00588 Oropetium_20150105_14192 Oropetium_20150105_11390 Oropetium_20150105_02051 Oropetium_20150105_10304 Oropetium_20150105_04668 Oropetium_20150105_02925 Oropetium_20150105_09698 Oropetium_20150105_19467 Oropetium_20150105_24796 Oropetium_20150105_10775 Oropetium_20150105_00619 Oropetium_20150105_20890 Oropetium_20150105_06165 Oropetium_20150105_00612 Oropetium_20150105_16468 Oropetium_20150105_11198 Oropetium_20150105_07470 Oropetium_20150105_08838 Oropetium_20150105_02392 Oropetium_20150105_12673 Oropetium_20150105_16352 Oropetium_20150105_15965
Oropetium_20150105_13552 Oropetium_20150105_03735 Oropetium_20150105_10992 Oropetium_20150105_17620 Oropetium_20150105_21421 Oropetium_20150105_25304 Oropetium_20150105_16946 Oropetium_20150105_15522 Oropetium_20150105_19917 Oropetium_20150105_25630 Oropetium_20150105_09558 Oropetium_20150105_14530 Oropetium_20150105_16377 Oropetium_20150105_03446 Oropetium_20150105_28059 Oropetium_20150105_23268 Oropetium_20150105_00295 Oropetium_20150105_23442 Oropetium_20150105_02512 Oropetium_20150105_27624 Oropetium_20150105_09489 Oropetium_20150105_26810 Oropetium_20150105_10135 Oropetium_20150105_14884 Oropetium_20150105_20290
Oropetium_20150105_15871 Oropetium_20150105_02101 Oropetium_20150105_04449 Oropetium_20150105_14794 Oropetium_20150105_15313 Oropetium_20150105_14351 Oropetium_20150105_18010 Oropetium_20150105_23997 Oropetium_20150105_11426 Oropetium_20150105_25315 Oropetium_20150105_09430 Oropetium_20150105_13626 Oropetium_20150105_00123 Oropetium_20150105_04873 Oropetium_20150105_08551 Oropetium_20150105_26934 Oropetium_20150105_02262 Oropetium_20150105_22874 Oropetium_20150105_19714 Oropetium_20150105_20892 Oropetium_20150105_21268 Oropetium_20150105_06240 Oropetium_20150105_09759 Oropetium_20150105_09185 Oropetium_20150105_12473
Oropetium_20150105_18902 Oropetium_20150105_05201 Oropetium_20150105_14563 Oropetium_20150105_00891 Oropetium_20150105_27898 Oropetium_20150105_10481 Oropetium_20150105_18320 Oropetium_20150105_10222 Oropetium_20150105_21036 Oropetium_20150105_00026 Oropetium_20150105_16096 Oropetium_20150105_11991 Oropetium_20150105_18835 Oropetium_20150105_01571 Oropetium_20150105_01303 Oropetium_20150105_19428 Oropetium_20150105_02682 Oropetium_20150105_13767 Oropetium_20150105_01869 Oropetium_20150105_09125 Oropetium_20150105_22826 Oropetium_20150105_02942 Oropetium_20150105_05866 Oropetium_20150105_00458 Oropetium_20150105_12588
Oropetium_20150105_09103 Oropetium_20150105_07829 Oropetium_20150105_26157 Oropetium_20150105_13850 Oropetium_20150105_18697 Oropetium_20150105_10329 Oropetium_20150105_26408 Oropetium_20150105_08925 Oropetium_20150105_07251 Oropetium_20150105_07185 Oropetium_20150105_07413 Oropetium_20150105_06534 Oropetium_20150105_02833 Oropetium_20150105_06797 Oropetium_20150105_26173 Oropetium_20150105_19000 Oropetium_20150105_20539 Oropetium_20150105_19741 Oropetium_20150105_23783 Oropetium_20150105_12132 Oropetium_20150105_25426 Oropetium_20150105_01103 Oropetium_20150105_01575 Oropetium_20150105_07069 Oropetium_20150105_26473
Oropetium_20150105_08296 Oropetium_20150105_02007 Oropetium_20150105_01419 Oropetium_20150105_18804 Oropetium_20150105_20605 Oropetium_20150105_23095 Oropetium_20150105_19012 Oropetium_20150105_22272 Oropetium_20150105_09357 Oropetium_20150105_14875 Oropetium_20150105_19575 Oropetium_20150105_05872 Oropetium_20150105_13644 Oropetium_20150105_24336 Oropetium_20150105_00234 Oropetium_20150105_01804 Oropetium_20150105_11957 Oropetium_20150105_00105 Oropetium_20150105_16862 Oropetium_20150105_24297 Oropetium_20150105_19073 Oropetium_20150105_08105 Oropetium_20150105_19563 Oropetium_20150105_22729 Oropetium_20150105_12607
Oropetium_20150105_17601 Oropetium_20150105_12179 Oropetium_20150105_15300 Oropetium_20150105_16394 Oropetium_20150105_19620 Oropetium_20150105_01543 Oropetium_20150105_16759 Oropetium_20150105_01498 Oropetium_20150105_28416 Oropetium_20150105_15879 Oropetium_20150105_09090 Oropetium_20150105_20856 Oropetium_20150105_07316 Oropetium_20150105_20442 Oropetium_20150105_02239 Oropetium_20150105_24245 Oropetium_20150105_03300 Oropetium_20150105_17723 Oropetium_20150105_04841 Oropetium_20150105_20622 Oropetium_20150105_07501 Oropetium_20150105_24332 Oropetium_20150105_00652 Oropetium_20150105_10136 Oropetium_20150105_09442
Oropetium_20150105_08029 Oropetium_20150105_11599 Oropetium_20150105_24070 Oropetium_20150105_06917 Oropetium_20150105_09179 Oropetium_20150105_24137 Oropetium_20150105_11361 Oropetium_20150105_08320 Oropetium_20150105_23006 Oropetium_20150105_08004 Oropetium_20150105_01800 Oropetium_20150105_24228 Oropetium_20150105_02394 Oropetium_20150105_26689 Oropetium_20150105_04655 Oropetium_20150105_05694 Oropetium_20150105_02125 Oropetium_20150105_09152 Oropetium_20150105_17896 Oropetium_20150105_13809 Oropetium_20150105_22174 Oropetium_20150105_02721 Oropetium_20150105_23544 Oropetium_20150105_20097 Oropetium_20150105_23973

Regulon: Oropetium_20150105_13025 targets
